MapMan bin: Amino acid metabolism > degradation > proline > delta-1-pyrroline-5-carboxylate dehydrogenase
Species: Utricularia gibba
Database: MapMan bin assignment (PLAZA 5.0)
Identifier: 4.2.3.2
Parent bin: Amino acid metabolism > degradation > proline

Genes assigned to this bin (1):
- unitig_0.g2534
